Target: Col22a1
Organism: Rattus norvegicus (translated from human by orthology)
Identifier: F1M897

Regulation collected from pathway and interaction resources:
- A0A0G2JSI8 regulates transcription of Col22a1 [HTRIdb; PMID 20610535]